Organism: Penicillium ucsense. Proteins placed by automatic annotation (unreviewed entries).

Sub-pathway: L-homocysteine from S-adenosyl-L-homocysteine
Step 1 of 1: adenosylhomocysteinase (EC 3.13.2.1). Genes: PECM_006953 (A0A8J8W928)
  S-adenosyl-L-homocysteine + H2O = L-homocysteine + adenosine [RHEA:21708]

Pathway: L-homocysteine biosynthesis (amino-acid biosynthesis) in Penicillium ucsense.
